Fructose and mannose metabolism - Mycobacterium noviomagense
KEGG pathway mnv00051
Organism: Mycobacterium noviomagense (Prokaryotes > Bacteria > Actinomycetota > Mycobacterium)
The steps and any description are KEGG's general ones. This genome's genes are matched to them by orthology.
Only part of this genome's gene assignments is listed here.
Class: Metabolism > Carbohydrate metabolism

GDP-Man biosynthesis, Fru-6P => GDP-Man (module M01000, complete in this genome):
(1) D-Fructose 6-phosphate <=> D-Mannose 6-phosphate. D-Mannose 6-phosphate <=> D-Fructose 6-phosphate (R00772, EC 5.3.1.8). Catalysed by mannose-6-phosphate isomerase: manA (MNVI_28240).
(2) D-Mannose 6-phosphate <=> D-Mannose 1-phosphate (R01818, EC 5.4.2.8). Catalysed by phosphomannomutase: pmmB (MNVI_27520), manB_2 (MNVI_28220).
(3) D-Mannose 1-phosphate => GDP-mannose. GTP + D-Mannose 1-phosphate <=> Diphosphate + GDP-mannose (R00885, EC 2.7.7.13). Catalysed by mannose-1-phosphate guanylyltransferase: manB_1 (MNVI_28150).

Further reactions:
D-Fructose => D-Fructose 6-phosphate. ATP + D-Fructose <=> ADP + D-Fructose 6-phosphate (R00760, EC 2.7.1.4). Catalysed by fructokinase: MNVI_08190.
D-Fructose 6-phosphate => D-Fructose 1,6-bisphosphate. ATP + D-Fructose 6-phosphate <=> ADP + D-Fructose 1,6-bisphosphate (R00756, EC 2.7.1.11). Catalysed by 6-phosphofructokinase 2: pfkB (MNVI_35510); ATP-dependent phosphofructokinase / diphosphate-dependent phosphofructokinase: pfkA (MNVI_31080).
D-Fructose 1,6-bisphosphate => D-Fructose 6-phosphate. D-Fructose 1,6-bisphosphate + H2O <=> D-Fructose 6-phosphate + Orthophosphate (R00762, EC 3.1.3.11). Catalysed by fructose-1,6-bisphosphatase II: glpX (MNVI_06210).
D-Fructose 6-phosphate <=> D-Fructose 1,6-bisphosphate. Diphosphate + D-Fructose 6-phosphate <=> Orthophosphate + D-Fructose 1,6-bisphosphate (R00764, EC 2.7.1.90). Catalysed by ATP-dependent phosphofructokinase / diphosphate-dependent phosphofructokinase: pfkA.
D-Fructose 1,6-bisphosphate <=> D-Glyceraldehyde 3-phosphate. D-Fructose 1,6-bisphosphate <=> Glycerone phosphate + D-Glyceraldehyde 3-phosphate (R01068, EC 4.1.2.13). Catalysed by fructose-bisphosphate aldolase, class I: fda (MNVI_10940); fructose-bisphosphate aldolase, class II: fba (MNVI_21420).
D-Glyceraldehyde 3-phosphate <=> Glycerone phosphate (R01015, EC 5.3.1.1). Catalysed by triosephosphate isomerase (TIM): tpiA (MNVI_37280).
D-Fructose 1-phosphate <=> Glycerone phosphate + D-Glyceraldehyde (R02568, EC 4.1.2.13). Catalysed by fructose-bisphosphate aldolase, class I: fda; fructose-bisphosphate aldolase, class II: fba.
L-Fuculose 1-phosphate => (S)-Lactaldehyde + Glycerone phosphate. L-Fuculose 1-phosphate <=> Glycerone phosphate + (S)-Lactaldehyde (R02262, EC 4.1.2.17). Catalysed by L-fuculose-phosphate aldolase: fucA (MNVI_25770), MNVI_36360.
D-Allose 6-phosphate <=> D-Allulose 6-phosphate (R09030, EC 5.3.1.6). Catalysed by ribose 5-phosphate isomerase B: rpiB (MNVI_01800).

Modules complete in this genome:
GDP-Man biosynthesis, Fru-6P => GDP-Man (M01000)
